L-histidine degradation into L-glutamate in Frigoriglobus tundricola

Class: Amino-acid degradation. Proteins placed by automatic annotation (unreviewed entries).

Sub-pathway: N-formimidoyl-L-glutamate from L-histidine
Step 1 of 3: histidine ammonia-lyase (EC 4.3.1.3). Genes: FTUN_2550 (A0A6M5YN87)
  L-histidine = trans-urocanate + NH4(+) [RHEA:21232]
Step 2 of 3: urocanate hydratase (EC 4.2.1.49). Genes: hutU (FTUN_1353, A0A6M5YKL9)
  4-imidazolone-5-propanoate = trans-urocanate + H2O [RHEA:13101]
Step 3 of 3: imidazolonepropionase (EC 3.5.2.7). Genes: hutI (FTUN_1355, A0A6M5YKP0)
  4-imidazolone-5-propanoate + H2O = N-formimidoyl-L-glutamate [RHEA:23660]

Sub-pathway: L-glutamate from N-formimidoyl-L-glutamate (hydrolase route)
Step 1 of 1: formimidoylglutamase (EC 3.5.3.8). Genes: hutG (FTUN_1354, A0A6M5YLH1)
  N-formimidoyl-L-glutamate + H2O = formamide + L-glutamate [RHEA:22492]
